Organism: Candidatus Peribacteria bacterium, genome GCA_023038255.1 (Other_Bacteria); 5 of 16 orthologous groups of one pathway present.

- RpoA, DNA-directed RNA polymerase, alpha subunit/40 kD subunit (COG0202): K8942_01180 (UPA22810.1, 332 aa)
- RpoB, DNA-directed RNA polymerase, beta subunit/140 kD subunit (COG0085): K8942_00855 (UPA22747.1, 1347 aa)
- RpoC, DNA-directed RNA polymerase, beta' subunit/160 kD subunit (COG0086): K8942_02335 (UPA23028.1, 1290 aa)
- RpoD, DNA-directed RNA polymerase, sigma subunit (sigma70/sigma32) (COG0568): K8942_02675 (UPA23094.1, 493 aa), K8942_03280 (UPA22062.1, 366 aa), K8942_03300 (UPA22066.1, 291 aa)
- RpoE, DNA-directed RNA polymerase specialized sigma subunit, sigma24 family (COG1595): K8942_01770 (UPA22920.1, 190 aa), K8942_03505 (UPA22104.1, 179 aa), K8942_05045 (UPA22386.1, 170 aa), K8942_05235 (UPA22423.1, 234 aa), K8942_05275 (UPA22431.1, 189 aa)
Not found in this genome: RpoE (COG3343), RpoEps (COG5503), RpoF (COG1460), RpoN (COG1508), RpoZ (COG1758), FliA (COG1191), RPB5 (COG2012), RPB7 (COG1095), RPB9 (COG1594), RPB11 (COG1761), RPC10 (COG1996)

Pathway or system: RNA polymerase.
